Polyunsaturated fatty acid biosynthesis in Nothocercus nigrocapillus

Class: Lipid metabolism. Proteins placed by automatic annotation (unreviewed entries).

Other members. Genes: Fads1_1 (NOTNIG_R11228, A0A851TNF2)
